A KEGG organism pathway
Organism: Thermacetogenium phaeum (Prokaryotes > Bacteria > Clostridia > Thermacetogenium)
Projected from a reference pathway through KEGG orthologs, so not all of it need apply to this organism.

## Reaction sequence 1
1) Acetyl-[acyl-carrier protein] + Malonyl-[acyl-carrier protein] => Acetoacetyl-[acp]. Acetyl-[acyl-carrier protein] + Malonyl-[acyl-carrier protein] <=> Acetoacetyl-[acp] + CO2 + Acyl-carrier protein (R04355, EC 2.3.1.179). Catalysed by 3-oxoacyl-[acyl-carrier-protein] synthase II: fabF (Tph_c13720).
2) Acetoacetyl-[acp] <=> (3R)-3-Hydroxybutanoyl-[acyl-carrier protein]. (3R)-3-Hydroxybutanoyl-[acyl-carrier protein] + NADP+ <=> Acetoacetyl-[acp] + NADPH + H+ (R04533, EC 1.1.1.100). Catalysed by 3-oxoacyl-[acyl-carrier protein] reductase: fabG (Tph_c13730).
3) (3R)-3-Hydroxybutanoyl-[acyl-carrier protein] <=> But-2-enoyl-[acyl-carrier protein]. (3R)-3-Hydroxybutanoyl-[acyl-carrier protein] <=> But-2-enoyl-[acyl-carrier protein] + H2O (R04428, EC 4.2.1.59). Catalysed by 3-hydroxyacyl-[acyl-carrier-protein] dehydratase: fabZ (Tph_c13710).
4) But-2-enoyl-[acyl-carrier protein] <=> Butyryl-[acp]. Butyryl-[acp] + NAD+ <=> But-2-enoyl-[acyl-carrier protein] + NADH + H+ (R04429, EC 1.3.1.9). Catalysed by enoyl-[acyl-carrier protein] reductase II: fabK (Tph_c13750).
5) Butyryl-[acp] + Malonyl-[acyl-carrier protein] => 3-Oxohexanoyl-[acp]. Butyryl-[acp] + Malonyl-[acyl-carrier protein] <=> 3-Oxohexanoyl-[acp] + CO2 + Acyl-carrier protein (R04952, EC 2.3.1.179). Catalysed by 3-oxoacyl-[acyl-carrier-protein] synthase II: fabF.
6) 3-Oxohexanoyl-[acp] <=> (3R)-3-Hydroxyhexanoyl-[acyl-carrier protein]. (3R)-3-Hydroxyhexanoyl-[acyl-carrier protein] + NADP+ <=> 3-Oxohexanoyl-[acp] + NADPH + H+ (R04953, EC 1.1.1.100). Catalysed by 3-oxoacyl-[acyl-carrier protein] reductase: fabG.
7) (3R)-3-Hydroxyhexanoyl-[acyl-carrier protein] <=> trans-Hex-2-enoyl-[acp]. (3R)-3-Hydroxyhexanoyl-[acyl-carrier protein] <=> trans-Hex-2-enoyl-[acp] + H2O (R04954, EC 4.2.1.59). Catalysed by 3-hydroxyacyl-[acyl-carrier-protein] dehydratase: fabZ.
8) trans-Hex-2-enoyl-[acp] <=> Hexanoyl-[acp]. Hexanoyl-[acp] + NAD+ <=> trans-Hex-2-enoyl-[acp] + NADH + H+ (R04955, EC 1.3.1.9). Catalysed by enoyl-[acyl-carrier protein] reductase II: fabK.
9) Hexanoyl-[acp] + Malonyl-[acyl-carrier protein] => 3-Oxooctanoyl-[acp]. Hexanoyl-[acp] + Malonyl-[acyl-carrier protein] <=> 3-Oxooctanoyl-[acp] + CO2 + Acyl-carrier protein (R04957, EC 2.3.1.179). Catalysed by 3-oxoacyl-[acyl-carrier-protein] synthase II: fabF.
10) 3-Oxooctanoyl-[acp] <=> (3R)-3-Hydroxyoctanoyl-[acyl-carrier protein]. (3R)-3-Hydroxyoctanoyl-[acyl-carrier protein] + NADP+ <=> 3-Oxooctanoyl-[acp] + NADPH + H+ (R04536, EC 1.1.1.100). Catalysed by 3-oxoacyl-[acyl-carrier protein] reductase: fabG.
11) (3R)-3-Hydroxyoctanoyl-[acyl-carrier protein] <=> trans-Oct-2-enoyl-[acp]. (3R)-3-Hydroxyoctanoyl-[acyl-carrier protein] <=> trans-Oct-2-enoyl-[acp] + H2O (R04537, EC 4.2.1.59). Catalysed by 3-hydroxyacyl-[acyl-carrier-protein] dehydratase: fabZ.
12) trans-Oct-2-enoyl-[acp] <=> Octanoyl-[acp]. Octanoyl-[acp] + NAD+ <=> trans-Oct-2-enoyl-[acp] + NADH + H+ (R04958, EC 1.3.1.9). Catalysed by enoyl-[acyl-carrier protein] reductase II: fabK.
13) Octanoyl-[acp] + Malonyl-[acyl-carrier protein] => 3-Oxodecanoyl-[acp]. Octanoyl-[acp] + Malonyl-[acyl-carrier protein] <=> 3-Oxodecanoyl-[acp] + CO2 + Acyl-carrier protein (R04960, EC 2.3.1.179). Catalysed by 3-oxoacyl-[acyl-carrier-protein] synthase II: fabF.
14) 3-Oxodecanoyl-[acp] <=> (3R)-3-Hydroxydecanoyl-[acyl-carrier protein]. (3R)-3-Hydroxydecanoyl-[acyl-carrier protein] + NADP+ <=> 3-Oxodecanoyl-[acp] + NADPH (R04534, EC 1.1.1.100). Catalysed by 3-oxoacyl-[acyl-carrier protein] reductase: fabG.
15) (3R)-3-Hydroxydecanoyl-[acyl-carrier protein] <=> trans-Dec-2-enoyl-[acp]. (3R)-3-Hydroxydecanoyl-[acyl-carrier protein] <=> trans-Dec-2-enoyl-[acp] + H2O (R04535, EC 4.2.1.59). Catalysed by 3-hydroxyacyl-[acyl-carrier-protein] dehydratase: fabZ.
16) trans-Dec-2-enoyl-[acp] <=> Decanoyl-[acp]. Decanoyl-[acp] + NAD+ <=> trans-Dec-2-enoyl-[acp] + NADH + H+ (R04961, EC 1.3.1.9). Catalysed by enoyl-[acyl-carrier protein] reductase II: fabK.
17) Decanoyl-[acp] + Malonyl-[acyl-carrier protein] => 3-Oxododecanoyl-[acp]. Decanoyl-[acp] + Malonyl-[acyl-carrier protein] <=> 3-Oxododecanoyl-[acp] + CO2 + Acyl-carrier protein (R04963, EC 2.3.1.179). Catalysed by 3-oxoacyl-[acyl-carrier-protein] synthase II: fabF.
18) 3-Oxododecanoyl-[acp] <=> (3R)-3-Hydroxydodecanoyl-[acyl-carrier protein]. (3R)-3-Hydroxydodecanoyl-[acyl-carrier protein] + NADP+ <=> 3-Oxododecanoyl-[acp] + NADPH + H+ (R04964, EC 1.1.1.100). Catalysed by 3-oxoacyl-[acyl-carrier protein] reductase: fabG.
19) (3R)-3-Hydroxydodecanoyl-[acyl-carrier protein] <=> trans-Dodec-2-enoyl-[acp]. (3R)-3-Hydroxydodecanoyl-[acyl-carrier protein] <=> trans-Dodec-2-enoyl-[acp] + H2O (R04965, EC 4.2.1.59). Catalysed by 3-hydroxyacyl-[acyl-carrier-protein] dehydratase: fabZ.
20) trans-Dodec-2-enoyl-[acp] <=> Dodecanoyl-[acyl-carrier protein]. Dodecanoyl-[acyl-carrier protein] + NAD+ <=> trans-Dodec-2-enoyl-[acp] + NADH + H+ (R04724, EC 1.3.1.9). Catalysed by enoyl-[acyl-carrier protein] reductase II: fabK.
21) Dodecanoyl-[acyl-carrier protein] + Malonyl-[acyl-carrier protein] => 3-Oxotetradecanoyl-[acp]. Dodecanoyl-[acyl-carrier protein] + Malonyl-[acyl-carrier protein] <=> 3-Oxotetradecanoyl-[acp] + CO2 + Acyl-carrier protein (R04726, EC 2.3.1.179). Catalysed by 3-oxoacyl-[acyl-carrier-protein] synthase II: fabF.
22) 3-Oxotetradecanoyl-[acp] <=> (3R)-3-Hydroxytetradecanoyl-[acyl-carrier protein]. (3R)-3-Hydroxytetradecanoyl-[acyl-carrier protein] + NADP+ <=> 3-Oxotetradecanoyl-[acp] + NADPH + H+ (R04566, EC 1.1.1.100). Catalysed by 3-oxoacyl-[acyl-carrier protein] reductase: fabG.
23) (3R)-3-Hydroxytetradecanoyl-[acyl-carrier protein] <=> trans-Tetradec-2-enoyl-[acp]. (3R)-3-Hydroxytetradecanoyl-[acyl-carrier protein] <=> trans-Tetradec-2-enoyl-[acp] + H2O (R04568, EC 4.2.1.59). Catalysed by 3-hydroxyacyl-[acyl-carrier-protein] dehydratase: fabZ.
24) trans-Tetradec-2-enoyl-[acp] <=> Tetradecanoyl-[acp]. Tetradecanoyl-[acp] + NAD+ <=> trans-Tetradec-2-enoyl-[acp] + NADH + H+ (R04966, EC 1.3.1.9). Catalysed by enoyl-[acyl-carrier protein] reductase II: fabK.
25) Tetradecanoyl-[acp] + Malonyl-[acyl-carrier protein] => 3-Oxohexadecanoyl-[acp]. Tetradecanoyl-[acp] + Malonyl-[acyl-carrier protein] <=> 3-Oxohexadecanoyl-[acp] + CO2 + Acyl-carrier protein (R04968, EC 2.3.1.179). Catalysed by 3-oxoacyl-[acyl-carrier-protein] synthase II: fabF.
26) 3-Oxohexadecanoyl-[acp] <=> (3R)-3-Hydroxypalmitoyl-[acyl-carrier protein]. (3R)-3-Hydroxypalmitoyl-[acyl-carrier protein] + NADP+ <=> 3-Oxohexadecanoyl-[acp] + NADPH + H+ (R04543, EC 1.1.1.100). Catalysed by 3-oxoacyl-[acyl-carrier protein] reductase: fabG.
27) (3R)-3-Hydroxypalmitoyl-[acyl-carrier protein] <=> trans-Hexadec-2-enoyl-[acp]. (3R)-3-Hydroxypalmitoyl-[acyl-carrier protein] <=> trans-Hexadec-2-enoyl-[acp] + H2O (R04544, EC 4.2.1.59). Catalysed by 3-hydroxyacyl-[acyl-carrier-protein] dehydratase: fabZ.
28) trans-Hexadec-2-enoyl-[acp] <=> Hexadecanoyl-[acp]. Hexadecanoyl-[acp] + NAD+ <=> trans-Hexadec-2-enoyl-[acp] + NADH + H+ (R04969, EC 1.3.1.9). Catalysed by enoyl-[acyl-carrier protein] reductase II: fabK.

## Reaction sequence 2 (genes listed for only part of it)
1) Acetyl-CoA <=> Malonyl-CoA. ATP + Acetyl-CoA + HCO3- <=> ADP + Orthophosphate + Malonyl-CoA (R00742, EC 6.4.1.2). Catalysed by acetyl-CoA carboxylase, biotin carboxylase subunit: accC (Tph_c16370); acetyl-CoA carboxylase carboxyl transferase subunit alpha: accA (Tph_c13690); acetyl-CoA carboxylase carboxyl transferase subunit beta: accD (Tph_c13700).
2) Malonyl-CoA => Malonyl-[acyl-carrier protein]. Malonyl-CoA + Acyl-carrier protein <=> CoA + Malonyl-[acyl-carrier protein] (R01626, EC 2.3.1.39). Catalysed by [acyl-carrier-protein] S-malonyltransferase: fabD (Tph_c13740).
3) From the substrate of step 1: Acetyl-CoA => Acetyl-[acyl-carrier protein]. Reaction R01624. No gene is listed for this step.
4) Acetyl-[acyl-carrier protein] + Malonyl-[acyl-carrier protein] => Acetoacetyl-[acp]. Reaction R04355 (fabF), as in step 1 of reaction sequence 1.
* Alternative to steps 3-4: Acetyl-CoA + Malonyl-[acyl-carrier protein] => Acetoacetyl-[acp]. Acetyl-CoA + Malonyl-[acyl-carrier protein] <=> Acetoacetyl-[acp] + CoA + CO2 (R10707, EC 2.3.1.180). Catalysed by 3-oxoacyl-[acyl-carrier-protein] synthase III: fabH (Tph_c13760).

## Further reactions
* Hexadecanoic acid => Palmitoyl-CoA. ATP + Hexadecanoic acid + CoA <=> AMP + Palmitoyl-CoA + Diphosphate (R01280, EC 6.2.1.3). Catalysed by long-chain-fatty-acid---CoA ligase: lcfB (Tph_c19080).
* Acyl-[acyl-carrier protein] + Malonyl-[acyl-carrier protein] => 3-Oxoacyl-[acyl-carrier protein]. Acyl-[acyl-carrier protein] + Malonyl-[acyl-carrier protein] <=> 3-Oxoacyl-[acyl-carrier protein] + CO2 + Acyl-carrier protein (R02768, EC 2.3.1.179). Catalysed by 3-oxoacyl-[acyl-carrier-protein] synthase II: fabF.
* 3-Oxoacyl-[acyl-carrier protein] <=> (3R)-3-Hydroxyacyl-[acyl-carrier protein]. (3R)-3-Hydroxyacyl-[acyl-carrier protein] + NADP+ <=> 3-Oxoacyl-[acyl-carrier protein] + NADPH + H+ (R02767, EC 1.1.1.100). Catalysed by 3-oxoacyl-[acyl-carrier protein] reductase: fabG.
* (3R)-3-Hydroxyacyl-[acyl-carrier protein] <=> trans-2,3-Dehydroacyl-[acyl-carrier protein]. (3R)-3-Hydroxyacyl-[acyl-carrier protein] <=> trans-2,3-Dehydroacyl-[acyl-carrier protein] + H2O (R10208, EC 4.2.1.59). Catalysed by 3-hydroxyacyl-[acyl-carrier-protein] dehydratase: fabZ.
* trans-2,3-Dehydroacyl-[acyl-carrier protein] <=> Acyl-[acyl-carrier protein]. Acyl-[acyl-carrier protein] + NAD+ <=> trans-2,3-Dehydroacyl-[acyl-carrier protein] + NADH + H+ (R01403, EC 1.3.1.9). Catalysed by enoyl-[acyl-carrier protein] reductase II: fabK.
* Hexadecanoyl-[acp] + Malonyl-[acyl-carrier protein] => 3-Oxostearoyl-[acp]. Hexadecanoyl-[acp] + Malonyl-[acyl-carrier protein] <=> 3-Oxostearoyl-[acp] + Acyl-carrier protein + CO2 (R07762, EC 2.3.1.179). Catalysed by 3-oxoacyl-[acyl-carrier-protein] synthase II: fabF.
* 3-Oxostearoyl-[acp] <=> (3R)-3-Hydroxyoctadecanoyl-[acyl-carrier protein]. 3-Oxostearoyl-[acp] + NADPH + H+ <=> (3R)-3-Hydroxyoctadecanoyl-[acyl-carrier protein] + NADP+ (R07763, EC 1.1.1.100). Catalysed by 3-oxoacyl-[acyl-carrier protein] reductase: fabG.
* (3R)-3-Hydroxyoctadecanoyl-[acyl-carrier protein] <=> (2E)-Octadecenoyl-[acp]. (3R)-3-Hydroxyoctadecanoyl-[acyl-carrier protein] <=> (2E)-Octadecenoyl-[acp] + H2O (R07764, EC 2.3.1.-, 4.2.1.-). Catalysed by 3-hydroxyacyl-[acyl-carrier-protein] dehydratase: fabZ.
* (2E)-Octadecenoyl-[acp] <=> Octadecanoyl-[acyl-carrier protein]. (2E)-Octadecenoyl-[acp] + NADH + H+ <=> Octadecanoyl-[acyl-carrier protein] + NAD+ (R07765, EC 1.3.1.9). Catalysed by enoyl-[acyl-carrier protein] reductase II: fabK.
* Long-chain fatty acid => Long-chain acyl-CoA. ATP + Long-chain fatty acid + CoA <=> AMP + Diphosphate + Long-chain acyl-CoA (R00390, EC 6.2.1.3). Catalysed by long-chain-fatty-acid---CoA ligase: lcfB.

## Other genes on the map
* acpP (Tph_c10130): acyl carrier protein AcpP [K02078]

## Compounds on the reference map, across all species
Acetyl-CoA; Malonyl-CoA; Palmitoyl-CoA; Acyl-[acyl-carrier protein]; Acyl-carrier protein; Hexadecanoic acid; Malonate; Long-chain fatty acid; 3-Oxoacyl-[acyl-carrier protein]; trans-2,3-Dehydroacyl-[acyl-carrier protein]; (9Z)-Octadecenoic acid; Oleoyl-[acyl-carrier protein]; Malonyl-[acyl-carrier protein]; (3R)-3-Hydroxyacyl-[acyl-carrier protein]; Octadecanoic acid; Decanoic acid; Dodecanoic acid; Long-chain acyl-CoA; Acetyl-[acyl-carrier protein]; Octadecanoyl-[acyl-carrier protein]; cis-Dec-3-enoyl-[acp]; But-2-enoyl-[acyl-carrier protein]; (3R)-3-Hydroxybutanoyl-[acyl-carrier protein]; (3R)-3-Hydroxydecanoyl-[acyl-carrier protein]; (3R)-3-Hydroxyoctanoyl-[acyl-carrier protein]; (3R)-3-Hydroxypalmitoyl-[acyl-carrier protein]; (3R)-3-Hydroxytetradecanoyl-[acyl-carrier protein]; Dodecanoyl-[acyl-carrier protein]; Acetoacetyl-[acp]; Butyryl-[acp]; 3-Oxohexanoyl-[acp]; (3R)-3-Hydroxyhexanoyl-[acyl-carrier protein]; trans-Hex-2-enoyl-[acp]; Hexanoyl-[acp]; 3-Oxooctanoyl-[acp]; trans-Oct-2-enoyl-[acp]; Octanoyl-[acp]; 3-Oxodecanoyl-[acp]; trans-Dec-2-enoyl-[acp]; Decanoyl-[acp]; 3-Oxododecanoyl-[acp]; (3R)-3-Hydroxydodecanoyl-[acyl-carrier protein]; trans-Dodec-2-enoyl-[acp]; 3-Oxotetradecanoyl-[acp]; trans-Tetradec-2-enoyl-[acp]; Tetradecanoyl-[acp]; 3-Oxohexadecanoyl-[acp]; trans-Hexadec-2-enoyl-[acp]; Hexadecanoyl-[acp]; Octanoic acid; Tetradecanoic acid; (9Z)-Hexadecenoic acid; 3-Oxostearoyl-[acp]; (3R)-3-Hydroxyoctadecanoyl-[acyl-carrier protein]; (2E)-Octadecenoyl-[acp]; Hexadecenoyl-[acyl-carrier protein]; Long-chain acyl-[acyl-carrier protein]; n-7 Unsaturated acyl-[acyl-carrier protein]

The pathway described above: Fatty acid biosynthesis - Thermacetogenium phaeum
KEGG pathway tpz00061
Class: Metabolism > Lipid metabolism

## Modules complete in this genome
* beta-Oxidation, acyl-CoA synthesis (M00086)
* Fatty acid biosynthesis, elongation (M00083)

## Related pathways
* Citrate cycle (TCA cycle); Fatty acid degradation; beta-Alanine metabolism; Glycerolipid metabolism; Glycerophospholipid metabolism; Pyruvate metabolism; Lipoic acid metabolism
